Organism: Bradyrhizobium shewense. Proteins placed by automatic annotation (unreviewed entries).

Member: glucosamine-1-phosphate N-acetyltransferase (EC 2.3.1.157); UDP-N-acetylglucosamine diphosphorylase (EC 2.7.7.23). Genes: glmU (GA0061098_1015125, A0A1C3XGJ3)
  alpha-D-glucosamine 1-phosphate + acetyl-CoA = N-acetyl-alpha-D-glucosamine 1-phosphate + CoA + H(+) [RHEA:13725]
  N-acetyl-alpha-D-glucosamine 1-phosphate + UTP + H(+) = UDP-N-acetyl-alpha-D-glucosamine + diphosphate [RHEA:13509]
Member: UDP-3-O-(3-hydroxymyristoyl)glucosamine N-acyltransferase (EC 2.3.1.191). Genes: lpxD (GA0061098_102577, A0A1C3XPZ3)
  a UDP-3-O-[(3R)-3-hydroxyacyl]-alpha-D-glucosamine + a (3R)-hydroxyacyl-[ACP] = a UDP-2-N,3-O-bis[(3R)-3-hydroxyacyl]-alpha-D-glucosamine + holo-[ACP] + H(+) [RHEA:53836]
Member: lipid-A-disaccharide synthase (EC 2.4.1.182). Genes: lpxB (GA0061098_102572, A0A1C3XPZ1)
  a lipid X + a UDP-2-N,3-O-bis[(3R)-3-hydroxyacyl]-alpha-D-glucosamine = a lipid A disaccharide + UDP + H(+) [RHEA:67828]

Pathway: LPS lipid A biosynthesis (bacterial outer membrane biogenesis) in Bradyrhizobium shewense.
